Organism: Theobroma umbraticum. Proteins placed by automatic annotation (unreviewed entries).

Sub-pathway: CO(2) and NH(3) from urea (urease route)
Step 1 of 1: urease (EC 3.5.1.5). Genes: LOC110423077 (A0A6J1B118)
  urea + 2 H2O + H(+) = hydrogencarbonate + 2 NH4(+) [RHEA:20557]

Pathway: urea degradation (nitrogen metabolism) in Theobroma umbraticum.
